# Riboflavin metabolism - Actinoplanes missouriensis
KEGG pathway ams00740
Organism: Actinoplanes missouriensis (Prokaryotes > Bacteria > Actinomycetota > Actinoplanes)
Projected from a reference pathway through KEGG orthologs, so not all of it need apply to this organism.
Class: Metabolism > Metabolism of cofactors and vitamins

Riboflavin biosynthesis, plants and bacteria, GTP => riboflavin/FMN/FAD (module M00125, complete in this genome)
(1) GTP => 2,5-Diamino-6-(5-phospho-D-ribosylamino)pyrimidin-4(3H)-one. GTP + 4 H2O <=> Formate + 2,5-Diamino-6-(5-phospho-D-ribosylamino)pyrimidin-4(3H)-one + 2 Orthophosphate (R00425, EC 3.5.4.25). Catalysed by GTP cyclohydrolase II: AMIS_13360, AMIS_50940, AMIS_60390; 3,4-dihydroxy 2-butanone 4-phosphate synthase / GTP cyclohydrolase II: AMIS_61940.
(2) 2,5-Diamino-6-(5-phospho-D-ribosylamino)pyrimidin-4(3H)-one => 5-Amino-6-(5'-phosphoribosylamino)uracil. 2,5-Diamino-6-(5-phospho-D-ribosylamino)pyrimidin-4(3H)-one + H2O <=> 5-Amino-6-(5'-phosphoribosylamino)uracil + Ammonia (R03459, EC 3.5.4.26). Catalysed by diaminohydroxyphosphoribosylaminopyrimidine deaminase / 5-amino-6-(5-phosphoribosylamino)uracil reductase: AMIS_60380, AMIS_61960.
(3) 5-Amino-6-(5'-phosphoribosylamino)uracil => 5-Amino-6-(5'-phospho-D-ribitylamino)uracil. 5-Amino-6-(5'-phospho-D-ribitylamino)uracil + NADP+ <=> 5-Amino-6-(5'-phosphoribosylamino)uracil + NADPH + H+ (R03458, EC 1.1.1.193). Catalysed by diaminohydroxyphosphoribosylaminopyrimidine deaminase / 5-amino-6-(5-phosphoribosylamino)uracil reductase: AMIS_60380, AMIS_61960.
(4) 5-Amino-6-(5'-phospho-D-ribitylamino)uracil => 5-Amino-6-(1-D-ribitylamino)uracil. 5-Amino-6-(5'-phospho-D-ribitylamino)uracil + H2O <=> 5-Amino-6-(1-D-ribitylamino)uracil + Orthophosphate (R07280, EC 3.1.3.104). Catalysed by FMN hydrolase / 5-amino-6-(5-phospho-D-ribitylamino)uracil phosphatase: AMIS_58710.
(5) New starting compound: D-Ribulose 5-phosphate => L-3,4-Dihydroxybutan-2-one 4-phosphate. D-Ribulose 5-phosphate <=> L-3,4-Dihydroxybutan-2-one 4-phosphate + Formate (R07281, EC 4.1.99.12). Catalysed by 3,4-dihydroxy 2-butanone 4-phosphate synthase / GTP cyclohydrolase II: AMIS_61940.
(6) 5-Amino-6-(1-D-ribitylamino)uracil + L-3,4-Dihydroxybutan-2-one 4-phosphate => 6,7-Dimethyl-8-(D-ribityl)lumazine. 5-Amino-6-(1-D-ribitylamino)uracil + L-3,4-Dihydroxybutan-2-one 4-phosphate <=> 6,7-Dimethyl-8-(D-ribityl)lumazine + 2 H2O + Orthophosphate (R04457, EC 2.5.1.78). Catalysed by 6,7-dimethyl-8-ribityllumazine synthase: AMIS_61930.
(7) 6,7-Dimethyl-8-(D-ribityl)lumazine => Riboflavin. 2 6,7-Dimethyl-8-(D-ribityl)lumazine <=> Riboflavin + 5-Amino-6-(1-D-ribitylamino)uracil (R00066, EC 2.5.1.9). Catalysed by riboflavin synthase: AMIS_61950.
(8) Riboflavin => FMN. ATP + Riboflavin <=> ADP + FMN (R00549, EC 2.7.1.26). Catalysed by riboflavin kinase / FMN adenylyltransferase: AMIS_69560.
(9) FMN => FAD. ATP + FMN <=> Diphosphate + FAD (R00161, EC 2.7.7.2). Catalysed by riboflavin kinase / FMN adenylyltransferase: AMIS_69560.

Further reactions
- FMN => Riboflavin. FMN + H2O <=> Riboflavin + Orthophosphate (R00548, EC 3.1.3.102). Catalysed by FMN hydrolase / 5-amino-6-(5-phospho-D-ribitylamino)uracil phosphatase: AMIS_58710.
- Reduced FMN => Dimethylbenzimidazole. Reduced FMN + Oxygen <=> Dimethylbenzimidazole + D-Erythrose 4-phosphate + H2O (R09083, EC 1.13.11.79). Catalysed by 5,6-dimethylbenzimidazole synthase: AMIS_42920.
- Dimethylallyl phosphate + Reduced FMN => Prenylated FMNH2. Dimethylallyl phosphate + Reduced FMN <=> Prenylated FMNH2 + Orthophosphate (R11225, EC 2.5.1.129). Catalysed by flavin prenyltransferase: AMIS_1970.
- FMN => Reduced FMN. Reduced FMN + NADP+ <=> FMN + NADPH + H+ (R05706, EC 1.5.1.38). Catalysed by FMN reductase: AMIS_49040, AMIS_50720, AMIS_65520.

Modules complete in this genome
- Riboflavin biosynthesis, plants and bacteria, GTP => riboflavin/FMN/FAD (M00125)
